# Carbon fixation pathways in prokaryotes - Isoalcanivorax pacificus
KEGG pathway apac00720
Organism: Isoalcanivorax pacificus (Prokaryotes > Bacteria > other Gammaproteobacteria > Isoalcanivorax)
The steps and any description are KEGG's general ones. This genome's genes are matched to them by orthology.
Class: Metabolism > Energy metabolism

Reductive citrate cycle (Arnon-Buchanan cycle) (module M00173, partly present)
1. Acetyl-CoA => Pyruvate. Reaction R01196 or R10866. No gene is listed for this step.
2. Pyruvate => Phosphoenolpyruvate. ATP + Pyruvate + H2O <=> AMP + Phosphoenolpyruvate + Orthophosphate (R00199, EC 2.7.9.2). Catalysed by pyruvate, water dikinase: S7S_09515.
3. Phosphoenolpyruvate => Oxaloacetate. Orthophosphate + Oxaloacetate <=> H2O + Phosphoenolpyruvate + CO2 (R00345, EC 4.1.1.31). Catalysed by phosphoenolpyruvate carboxylase: S7S_05745.
4. Oxaloacetate => (S)-Malate. (S)-Malate + NAD+ <=> Oxaloacetate + NADH + H+ (R00342, EC 1.1.1.37). Catalysed by malate dehydrogenase: S7S_08695.
5. (S)-Malate <=> Fumarate. (S)-Malate <=> Fumarate + H2O (R01082, EC 4.2.1.2). Catalysed by fumarate hydratase, class I: S7S_06095; fumarate hydratase, class II: fumC (S7S_18480).
6. Fumarate <=> Succinate. Quinone + Succinate <=> Hydroquinone + Fumarate (R02164, EC 1.3.5.1). Catalysed by succinate dehydrogenase flavoprotein subunit: sdhA (S7S_07990); succinate dehydrogenase iron-sulfur subunit: S7S_07995; succinate dehydrogenase cytochrome b subunit: S7S_07980; succinate dehydrogenase membrane anchor subunit: S7S_07985.
7. Succinate => Succinyl-CoA. ATP + Succinate + CoA <=> ADP + Orthophosphate + Succinyl-CoA (R00405, EC 6.2.1.5). Catalysed by succinyl-CoA synthetase alpha subunit: S7S_08020; succinyl-CoA synthetase beta subunit: S7S_08015.
8. Succinyl-CoA => 2-Oxoglutarate. Reaction R01197. No gene is listed for this step.
9. 2-Oxoglutarate => Isocitrate. Isocitrate + NADP+ <=> 2-Oxoglutarate + CO2 + NADPH + H+ (R00267, EC 1.1.1.42). Catalysed by isocitrate dehydrogenase: S7S_08930.
10. Isocitrate => cis-Aconitate. Isocitrate <=> cis-Aconitate + H2O (R01900, EC 4.2.1.3). Catalysed by aconitate hydratase: S7S_05815; aconitate hydratase 2 / 2-methylisocitrate dehydratase: S7S_09935.
11. cis-Aconitate => Citrate. Citrate <=> cis-Aconitate + H2O (R01325, EC 4.2.1.3). Catalysed by aconitate hydratase: S7S_05815; aconitate hydratase 2 / 2-methylisocitrate dehydratase: S7S_09935.
12. Citrate => (3S)-Citryl-CoA. Reaction R01322. No gene is listed for this step.
13. (3S)-Citryl-CoA => Oxaloacetate + Acetyl-CoA. Reaction R00354. No gene is listed for this step.

Further reactions
- Acetyl-CoA => Malonyl-CoA. ATP + Acetyl-CoA + HCO3- <=> ADP + Orthophosphate + Malonyl-CoA (R00742, EC 6.4.1.2). Catalysed by acetyl-CoA carboxylase, biotin carboxylase subunit: S7S_13935; acetyl-CoA carboxylase carboxyl transferase subunit alpha: S7S_12010; acetyl-CoA carboxylase carboxyl transferase subunit beta: S7S_08250; acetyl-CoA carboxylase biotin carboxyl carrier protein: S7S_13930.
- 3-Methylfumaryl-CoA => (3S)-Citramalyl-CoA. 3-Methylfumaryl-CoA + H2O <=> (3S)-Citramalyl-CoA (R09282, EC 4.2.1.153). Catalysed by 3-methylfumaryl-CoA hydratase: S7S_00615.
- Acetoacetyl-CoA => Acetyl-CoA. 2 Acetyl-CoA <=> CoA + Acetoacetyl-CoA (R00238, EC 2.3.1.9). Catalysed by acetyl-CoA C-acetyltransferase: S7S_11075, S7S_13090, S7S_00565, S7S_05470.
- 10-Formyltetrahydrofolate => 5,10-Methenyltetrahydrofolate. 5,10-Methenyltetrahydrofolate + H2O <=> 10-Formyltetrahydrofolate + H+ (R01655, EC 3.5.4.9). Catalysed by methylenetetrahydrofolate dehydrogenase (NADP+) / methenyltetrahydrofolate cyclohydrolase: S7S_09895.
- 5,10-Methenyltetrahydrofolate => 5,10-Methylenetetrahydrofolate. 5,10-Methylenetetrahydrofolate + NADP+ <=> 5,10-Methenyltetrahydrofolate + NADPH (R01220, EC 1.5.1.5). Catalysed by methylenetetrahydrofolate dehydrogenase (NADP+) / methenyltetrahydrofolate cyclohydrolase: S7S_09895.
- 5,10-Methylenetetrahydrofolate => 5-Methyltetrahydrofolate. 5-Methyltetrahydrofolate + NAD+ <=> 5,10-Methylenetetrahydrofolate + NADH + H+ (R07168, EC 1.5.1.54). Catalysed by methylenetetrahydrofolate reductase (NADH): S7S_00740.
- Acetate => Acetyl-CoA. ATP + Acetate + CoA <=> AMP + Diphosphate + Acetyl-CoA (R00235, EC 6.2.1.1). Catalysed by acetyl-CoA synthetase: S7S_15440, S7S_15960.
